GMP biosynthesis in Limibacillus halophilus

Class: Purine metabolism. Proteins placed by automatic annotation (unreviewed entries).

Sub-pathway: GMP from XMP (L-Gln route)
Step 1 of 1: GMP synthase (glutamine-hydrolyzing) (EC 6.3.5.2). Genes: guaA (FHR98_000908, A0A839STD8)
  XMP + L-glutamine + ATP + H2O = GMP + L-glutamate + AMP + diphosphate + 2 H(+) [RHEA:11680]
